Clusters of the STRING functional association network
Organism: Trifolium pratense
Each line gives the genes, then the name.

L195_g032043, L195_g038319, L195_g045786, L195_g046942, L195_g022542, L195_g023915, L195_g025553, L195_g002012, L195_g002066, L195_g002394, L195_g004770, L195_g005111, L195_g007186, L195_g014440 -> Mixed, incl. Protein PHYTOCHROME KINASE SUBSTRATE, and Protein Patronus
L195_g045786, L195_g046942, L195_g025553, L195_g002394, L195_g005111, L195_g007186 -> Mixed, incl. Tetratricopeptide repeat protein POLLENLESS 3/SULFUR DEFICIENCY-INDUCED 1, and Kinesin motor domain, conserved site
L195_g031621, L195_g040932, L195_g023181, L195_g006695, L195_g007504, L195_g007833 -> RRM in Demeter, and HhH-GPD superfamily base excision DNA repair protein
L195_g010099, L195_g026594, L195_g004674, L195_g006344, L195_g009304, L195_g012674 -> Receptor-like cytosolic serine/threonine-protein kinase RBK1/2/STUNTED, and Mitochondrion distribution
L195_g048195, L195_g049184, L195_g050321, L195_g050499, L195_g058795, L195_g059659, L195_g052107, L195_g052302, L195_g052801, L195_g053589, L195_g053651, L195_g027004, L195_g028816, L195_g029146, L195_g029831, L195_g030381, L195_g030388, L195_g032067, L195_g033014, L195_g033163, L195_g034059, L195_g036041, L195_g036421, L195_g037268, L195_g037325, L195_g037778, L195_g038042, L195_g038527, L195_g045235, L195_g046193, L195_g047217, L195_g020036, L195_g020558, L195_g020606, L195_g022457, L195_g022584, L195_g022659, L195_g023157, L195_g025591, L195_g026408, L195_g026754, L195_g026764, L195_g026814, L195_g000992, L195_g003572, L195_g004462, L195_g004714, L195_g005598, L195_g005761, L195_g005760, L195_g008391, L195_g009136, L195_g011296, L195_g012375, L195_g013621, L195_g013943 -> Aminoglycan metabolic process, and Macrophage migration inhibitory factor (MIF)
L195_g048195, L195_g049184, L195_g050321, L195_g050499, L195_g059659, L195_g052302, L195_g053589, L195_g053651, L195_g028816, L195_g029146, L195_g029831, L195_g030381, L195_g030388, L195_g032067, L195_g033014, L195_g033163, L195_g036041, L195_g036421, L195_g037325, L195_g037778, L195_g038042, L195_g038527, L195_g045235, L195_g046193, L195_g047217, L195_g020558, L195_g020606, L195_g022457, L195_g022584, L195_g022659, L195_g023157, L195_g025591, L195_g026754, L195_g026764, L195_g026814, L195_g000992, L195_g004462, L195_g004714, L195_g005598, L195_g005761, L195_g005760, L195_g008391, L195_g009136, L195_g012375, L195_g013943 -> Aminoglycan metabolic process, and Macrophage migration inhibitory factor (MIF)
L195_g048195, L195_g049184, L195_g050321, L195_g050499, L195_g052302, L195_g053589, L195_g053651, L195_g029146, L195_g029831, L195_g030381, L195_g030388, L195_g032067, L195_g033014, L195_g033163, L195_g036041, L195_g036421, L195_g037325, L195_g037778, L195_g038042, L195_g038527, L195_g045235, L195_g047217, L195_g020558, L195_g020606, L195_g022457, L195_g022584, L195_g023157, L195_g025591, L195_g026754, L195_g026764, L195_g026814, L195_g000992, L195_g004462, L195_g004714, L195_g005598, L195_g005761, L195_g005760, L195_g009136, L195_g012375, L195_g013943 -> Glycoside hydrolase family 18, catalytic domain, and CS/DS degradation
L195_g048195, L195_g050321, L195_g050499, L195_g052302, L195_g053651, L195_g030388, L195_g032067, L195_g033014, L195_g033163, L195_g036421, L195_g037325, L195_g037778, L195_g038527, L195_g045235, L195_g020558, L195_g020606, L195_g022457, L195_g022584, L195_g023157, L195_g025591, L195_g026754, L195_g026764, L195_g026814, L195_g000992, L195_g004714, L195_g005598, L195_g005761, L195_g005760, L195_g009136, L195_g013943 -> Chitinase activity, and CS/DS degradation
L195_g048195, L195_g050321, L195_g052302, L195_g033014, L195_g033163, L195_g036421, L195_g037325, L195_g038527, L195_g020606, L195_g022457, L195_g022584, L195_g023157, L195_g025591, L195_g004714, L195_g005598, L195_g005761, L195_g005760, L195_g009136, L195_g013943 -> Glycoside hydrolase family 18, catalytic domain, and Beta-hexosaminidase
L195_g033163, L195_g036421, L195_g037325, L195_g038527, L195_g020606, L195_g022457, L195_g022584, L195_g025591, L195_g004714, L195_g005598, L195_g005761, L195_g005760, L195_g013943 -> Beta-hexosaminidase, and Glycosyl hydrolases family 18 (GH18) active site
L195_g033163, L195_g036421, L195_g020606, L195_g022584, L195_g025591, L195_g004714, L195_g005760, L195_g013943 -> Beta-hexosaminidase, and Glyco_18
L195_g050499, L195_g053651, L195_g032067, L195_g045235, L195_g020558, L195_g026764, L195_g026814 -> Chitinase class I, and Endochitinase activity
L195_g049184, L195_g053589, L195_g029146, L195_g029831, L195_g030381, L195_g036041, L195_g038042, L195_g047217, L195_g004462, L195_g012375 -> Macrophage migration inhibitory factor (MIF), and Chitinase insertion domain superfamily
L195_g059659, L195_g028816, L195_g046193, L195_g022659, L195_g008391 -> Chitinase class I
L195_g058795, L195_g052801, L195_g027004, L195_g034059, L195_g037268, L195_g020036, L195_g026408, L195_g003572, L195_g011296, L195_g013621 -> Glycoside hydrolase, family 19, and Thaumatin, conserved site
L195_g058795, L195_g052801, L195_g027004, L195_g026408, L195_g003572 -> Mixed, incl. Glycoside hydrolase, family 19, and Barwin, conserved site
L195_g057400, L195_g033837, L195_g023133, L195_g023798, L195_g002236, L195_g010674 -> Mixed, incl. Pentapeptide repeats (9 copies), and Modulation by virus of host process
L195_g053338, L195_g027205, L195_g029438, L195_g031139, L195_g031201, L195_g033548, L195_g045906, L195_g045164, L195_g046899, L195_g018342, L195_g000919, L195_g001809, L195_g001811, L195_g001810, L195_g008472, L195_g008473, L195_g009594, L195_g013538 -> Endo-1,3(4)-beta-glucanase, and Ysc84 actin-binding domain
L195_g053338, L195_g031201, L195_g033548, L195_g045906, L195_g045164, L195_g018342, L195_g000919, L195_g001810, L195_g008472, L195_g008473, L195_g009594, L195_g013538 -> Endo-1,3(4)-beta-glucanase, and Ysc84 actin-binding domain
L195_g031201, L195_g033548, L195_g018342, L195_g000919, L195_g001810, L195_g008472, L195_g008473 -> Glycosyl hydrolase family 81, N-terminal, and Chitinase Cts1-like
L195_g048240, L195_g059543, L195_g052518, L195_g052568, L195_g027126, L195_g027362, L195_g028086, L195_g028277, L195_g030382, L195_g031060, L195_g031326, L195_g031386, L195_g031876, L195_g032144, L195_g034017, L195_g035412, L195_g036060, L195_g037838, L195_g037942, L195_g039430, L195_g040575, L195_g041360, L195_g041435, L195_g042205, L195_g036136, L195_g044864, L195_g044851, L195_g045502, L195_g046235, L195_g046619, L195_g017159, L195_g017225, L195_g017736, L195_g018322, L195_g018476, L195_g019560, L195_g019700, L195_g019901, L195_g020970, L195_g021663, L195_g021699, L195_g022079, L195_g022394, L195_g022673, L195_g024002, L195_g026003, L195_g026151, L195_g026497, L195_g001331, L195_g005674, L195_g005709, L195_g007174, L195_g008820, L195_g008890, L195_g010250, L195_g012749, L195_g012946, L195_g014073, L195_g014779, L195_g014780 -> Glycosyl hydrolase family 1
L195_g048240, L195_g059543, L195_g052568, L195_g027126, L195_g027362, L195_g028086, L195_g028277, L195_g030382, L195_g031060, L195_g031326, L195_g031386, L195_g031876, L195_g032144, L195_g034017, L195_g035412, L195_g036060, L195_g037838, L195_g037942, L195_g040575, L195_g041435, L195_g042205, L195_g036136, L195_g044864, L195_g044851, L195_g045502, L195_g046235, L195_g046619, L195_g017159, L195_g017225, L195_g017736, L195_g018322, L195_g018476, L195_g019560, L195_g019700, L195_g019901, L195_g021663, L195_g021699, L195_g022079, L195_g022394, L195_g022673, L195_g024002, L195_g026003, L195_g026151, L195_g026497, L195_g001331, L195_g005674, L195_g005709, L195_g007174, L195_g008820, L195_g008890, L195_g010250, L195_g012749, L195_g012946, L195_g014073, L195_g014779 -> Glycosyl hydrolase family 1
L195_g048240, L195_g059543, L195_g027362, L195_g028086, L195_g028277, L195_g031326, L195_g031386, L195_g032144, L195_g034017, L195_g037838, L195_g040575, L195_g041435, L195_g042205, L195_g036136, L195_g045502, L195_g046235, L195_g046619, L195_g017159, L195_g017225, L195_g017736, L195_g019560, L195_g019700, L195_g019901, L195_g021663, L195_g021699, L195_g022673, L195_g024002, L195_g026003, L195_g026497, L195_g005674, L195_g005709, L195_g007174, L195_g008820, L195_g008890, L195_g010250, L195_g012749, L195_g012946, L195_g014073 -> Glycosyl hydrolase family 1
L195_g048240, L195_g059543, L195_g027362, L195_g028086, L195_g032144, L195_g037838, L195_g040575, L195_g041435, L195_g042205, L195_g036136, L195_g017159, L195_g017225, L195_g017736, L195_g019560, L195_g019700, L195_g019901, L195_g021663, L195_g021699, L195_g026003, L195_g005674, L195_g005709, L195_g007174, L195_g008820, L195_g010250, L195_g012749, L195_g014073 -> Glycosyl hydrolase family 1
L195_g048240, L195_g027362, L195_g028086, L195_g037838, L195_g040575, L195_g041435, L195_g017736, L195_g019560, L195_g019700, L195_g019901, L195_g021663, L195_g026003, L195_g005709, L195_g007174, L195_g008820, L195_g010250, L195_g012749, L195_g014073 -> Glycosyl hydrolase family 1
L195_g048240, L195_g028086, L195_g037838, L195_g040575, L195_g019560, L195_g026003, L195_g005709, L195_g007174, L195_g008820, L195_g012749, L195_g014073 -> Glycosyl hydrolase family 1
L195_g028086, L195_g005709, L195_g007174, L195_g008820, L195_g012749 -> Glycosyl hydrolase family 1
L195_g031326, L195_g034017, L195_g045502, L195_g026497, L195_g008890 -> Glycoside hydrolase family 1, active site, and Glycosyl hydrolases family 1, N-terminal conserved site
L195_g052568, L195_g027126, L195_g030382, L195_g031060, L195_g031876, L195_g035412, L195_g036060, L195_g037942, L195_g044864, L195_g044851, L195_g018322, L195_g018476, L195_g022079, L195_g022394, L195_g026151, L195_g001331, L195_g014779 -> Glycosyl hydrolase family 1
L195_g052568, L195_g030382, L195_g031060, L195_g031876, L195_g035412, L195_g037942, L195_g044864, L195_g018322, L195_g018476, L195_g022394, L195_g014779 -> Glycosyl hydrolase family 1
L195_g035412, L195_g037942, L195_g044864, L195_g018322, L195_g018476, L195_g014779 -> Scopolin beta-glucosidase activity
L195_g047969, L195_g049117, L195_g051113, L195_g052098, L195_g061611, L195_g061764, L195_g050658, L195_g053941, L195_g055794, L195_g026928, L195_g027793, L195_g027948, L195_g028828, L195_g029059, L195_g031418, L195_g032186, L195_g032450, L195_g032746, L195_g034766, L195_g035180, L195_g036943, L195_g037572, L195_g037629, L195_g038536, L195_g039328, L195_g041953, L195_g046826, L195_g047748, L195_g015536, L195_g015806, L195_g016026, L195_g016558, L195_g018661, L195_g020316, L195_g020607, L195_g021382, L195_g021523, L195_g022228, L195_g024694, L195_g025814, L195_g024251, L195_g000616, L195_g001450, L195_g002237, L195_g003425, L195_g005777, L195_g005791, L195_g005900, L195_g007142, L195_g007245, L195_g009057, L195_g009338, L195_g011604, L195_g012432, L195_g013780 -> Mixed, incl. Protein repair, and Peroxiredoxin activity
L195_g051749, L195_g057481, L195_g037722, L195_g038408, L195_g038604, L195_g046100 -> Scopolin beta-glucosidase activity
L195_g047969, L195_g049117, L195_g051113, L195_g052098, L195_g061764, L195_g053941, L195_g055794, L195_g026928, L195_g027793, L195_g027948, L195_g028828, L195_g031418, L195_g032186, L195_g032450, L195_g032746, L195_g034766, L195_g035180, L195_g036943, L195_g037629, L195_g038536, L195_g041953, L195_g046826, L195_g047748, L195_g015536, L195_g015806, L195_g016026, L195_g016558, L195_g018661, L195_g020316, L195_g020607, L195_g021382, L195_g021523, L195_g022228, L195_g024694, L195_g025814, L195_g024251, L195_g000616, L195_g001450, L195_g002237, L195_g003425, L195_g005777, L195_g005791, L195_g005900, L195_g007142, L195_g007245, L195_g009057, L195_g009338, L195_g011604, L195_g012432, L195_g013780 -> Protein repair, and Peroxiredoxin activity
L195_g048284, L195_g058315, L195_g053092, L195_g027234, L195_g031947, L195_g032675, L195_g036389, L195_g040346, L195_g040402, L195_g042750, L195_g045491, L195_g045674, L195_g045904, L195_g046327, L195_g047193, L195_g016961, L195_g017764, L195_g019488, L195_g021206, L195_g024578, L195_g024938, L195_g008434 -> Mixed, incl. CAP domain, and Thaumatin family
L195_g058315, L195_g053092, L195_g027234, L195_g031947, L195_g036389, L195_g040346, L195_g042750, L195_g045491, L195_g045674, L195_g045904, L195_g047193, L195_g019488, L195_g024938 -> CAP domain, and Thaumatin family
L195_g027234, L195_g031947, L195_g045491, L195_g045904, L195_g019488, L195_g024938 -> CAP domain, and Thaumatin family
L195_g047969, L195_g049117, L195_g051113, L195_g052098, L195_g061764, L195_g053941, L195_g026928, L195_g027793, L195_g027948, L195_g028828, L195_g031418, L195_g032746, L195_g034766, L195_g035180, L195_g036943, L195_g037629, L195_g038536, L195_g041953, L195_g046826, L195_g047748, L195_g015536, L195_g015806, L195_g016026, L195_g016558, L195_g018661, L195_g020316, L195_g020607, L195_g021382, L195_g021523, L195_g022228, L195_g024694, L195_g024251, L195_g000616, L195_g001450, L195_g002237, L195_g003425, L195_g005777, L195_g005791, L195_g005900, L195_g007142, L195_g007245, L195_g009338, L195_g011604, L195_g012432 -> Protein repair, and Peroxiredoxin activity
L195_g058315, L195_g053092, L195_g036389, L195_g045674, L195_g047193 -> CAP domain
L195_g032675, L195_g040402, L195_g017764, L195_g021206, L195_g024578 -> Transport of nucleotide sugars, and EF-hand, calcium binding motif
